Clusters of the STRING functional association network
Organism: Shigella flexneri

Glycerophospholipid metabolism, and Sodium:phosphate symporter activity: cdsA (CDP-diglyceride synthetase); pgpA (Phosphatidylglycerophosphatase); ybhN (Conserved hypothetical protein); ybhO (Putative synthetase); ybhP (Conserved hypothetical protein); ybhQ (Conserved hypothetical protein); ymdC (Putative synthase); cls (Cardiolipin synthase); pgpB (Non-essential phosphatidylglycerophosphate phosphatase); pgsA (CDP-diacylglycerol--glycerol-3-phosphate 3-phosphatidyltransferase); yfhB (Conserved hypothetical protein); pssA (Phosphatidylserine synthase); ygeD (Putative resistance protein); aas (2-acyl-glycerophospho-ethanolamine acyltransferase); pldA (Outer membrane phospholipase A); cdh (CDP-diacylglycerol phosphotidylhydrolase); yjbB (Putative alpha helix protein); dgkA (Diacylglycerol kinase); psd (Phosphatidylserine decarboxylase)
Phosphatidylglycerol metabolic process: pgpA (Phosphatidylglycerophosphatase); ybhO (Putative synthetase); ymdC (Putative synthase); cls (Cardiolipin synthase); pgpB (Non-essential phosphatidylglycerophosphate phosphatase); yfhB (Conserved hypothetical protein)
Mixed, incl. Arachidonic acid metabolism, and Organophosphate ester transport: pssA (Phosphatidylserine synthase); ygeD (Putative resistance protein); aas (2-acyl-glycerophospho-ethanolamine acyltransferase); pldA (Outer membrane phospholipase A); psd (Phosphatidylserine decarboxylase)
Alditol phosphate metabolic process, and Glycerolipid metabolism: plsX (PlsX protein); glpQ (Glycerophosphodiester phosphodiesterase); glpT (Sn-glycerol-3-phosphate permease); glpA (Sn-glycerol-3-phosphate dehydrogenase (anaerobic), large subunit); glpB (Sn-glycerol-3-phosphate dehydrogenase (anaerobic), membrane anchor sub); glpC (Sn-glycerol-3-phosphate dehydrogenase (anaerobic), K-small subunit); plsC (1-acyl-sn-glycerol-3-phosphate acyltransferase); ygiH (Conserved hypothetical protein); glpD (Sn-glycerol-3-phosphate dehydrogenase (aerobic)); gpsA (Glycerol-3-phosphate dehydrogenase (NAD+)); glpK (Glycerol kinase); glpF (Glycerol diffusion facilitator protein); plsB (Glycerol-3-phosphate acyltransferase)
Glycerol catabolic process, and Cysteine-rich domain: glpQ (Glycerophosphodiester phosphodiesterase); glpT (Sn-glycerol-3-phosphate permease); glpA (Sn-glycerol-3-phosphate dehydrogenase (anaerobic), large subunit); glpB (Sn-glycerol-3-phosphate dehydrogenase (anaerobic), membrane anchor sub); glpC (Sn-glycerol-3-phosphate dehydrogenase (anaerobic), K-small subunit)
glycerol-3-phosphate O-acyltransferase activity, and glycerol-3-phosphate dehydrogenase complex: plsX (PlsX protein); plsC (1-acyl-sn-glycerol-3-phosphate acyltransferase); ygiH (Conserved hypothetical protein); gpsA (Glycerol-3-phosphate dehydrogenase (NAD+)); plsB (Glycerol-3-phosphate acyltransferase)
Mixed, incl. Polysaccharide biosynthetic process, and O-Antigen nucleotide sugar biosynthesis: etk1 (Conserved hypothetical protein); yccY (Putative phosphatase); yccZ (BexD-like protein); ymcA (Conserved hypothetical protein); ymcB (Conserved hypothetical protein); ymcC (Putative regulator); ymcD (Conserved hypothetical protein); SF2094 (Conserved hypothetical protein); rfbJ (Glycosyl transferase); rfbI (Glycosyl translocase); rfc (O-antigen polymerase); rfbG (dTDP-rhamnosyl transferase); rfbF (dTDP-rhamnosyl transferase); rfbE (Polysaccharide biosynthesis protein); rfbC (dTDP-6-deoxy-L-mannose-dehydrogenase); rfbA (Glucose-1-phosphate thymidylyltransferase); rfbD (dTDP-6-deoxy-L-mannose-dehydrogenase); rfbB (dTDP-glucose 4,6 dehydratase); wcaM (Conserved hypothetical protein); wcaL (Putative colanic acid biosynthesis glycosyl transferase); wcaK (Putative galactokinase); wzxC (Probable export protein); wcaJ (Putative colanic acid biosynthsis UDP-glucose lipid carrier transferas); cpsG (Phosphomannomutase); cpsB (Mannose-1-phosphate guanyltransferase); wcaI (Putative colanic biosynthesis glycosyl transferase); wcaH (GDP-mannose mannosyl hydrolase); wcaG (Putative nucleotide di-P-sugar epimerase or dehydratase); gmd (GDP-D-mannose dehydratase); wcaF (Putative transferase); insA-38 (IS1 ORF1); insB-43 (IS1 ORF2); wcaC (Similar to Escherichia coli K12 putative colanic acid polymerase ref: ); wcaB (Putative transferase); wcaA (Tyrosine-protein kinase Etk/Wzc); wzb (Probable protein-tyrosine-phosphatase); wza (Putative polysaccharide export protein); SF3857 (Conserved hypothetical protein); rfe (UDP-GlcNAc:undecaprenylphosphate GlcNAc-1-phosphate transferase); wzzE (Putative transport protein); wecB (UDP-N-acetyl glucosamine-2-epimerase); wecC (UDP-N-acetyl-D-mannosaminuronic acid dehydrogenase); rffG (dTDP-glucose 4,6-dehydratase); rffH (Glucose-1-phosphate thymidylyltransferase); wecD (Conserved hypothetical protein); wecE (Putative regulator); wzxE (Putative cytochrome); yifM (4-alpha-l-fucosyltransferase); wecF (TDP-Fuc4NAc:lipidII transferase); wecG (Probable UDP-N-acetyl-D-mannosaminuronic acid transferase); yifK (Putative amino acid/amine transport protein)
Mixed, incl. Slime layer organization, and Glycosyl transferases group 1: etk1 (Conserved hypothetical protein); yccY (Putative phosphatase); yccZ (BexD-like protein); ymcA (Conserved hypothetical protein); ymcB (Conserved hypothetical protein); ymcC (Putative regulator); ymcD (Conserved hypothetical protein); wcaM (Conserved hypothetical protein); wcaL (Putative colanic acid biosynthesis glycosyl transferase); wcaK (Putative galactokinase); wzxC (Probable export protein); wcaJ (Putative colanic acid biosynthsis UDP-glucose lipid carrier transferas); cpsG (Phosphomannomutase); cpsB (Mannose-1-phosphate guanyltransferase); wcaI (Putative colanic biosynthesis glycosyl transferase); wcaH (GDP-mannose mannosyl hydrolase); wcaG (Putative nucleotide di-P-sugar epimerase or dehydratase); gmd (GDP-D-mannose dehydratase); wcaF (Putative transferase); insA-38 (IS1 ORF1); insB-43 (IS1 ORF2); wcaC (Similar to Escherichia coli K12 putative colanic acid polymerase ref: ); wcaB (Putative transferase); wcaA (Tyrosine-protein kinase Etk/Wzc); wzb (Probable protein-tyrosine-phosphatase); wza (Putative polysaccharide export protein)
Mixed, incl. Slime layer organization, and O-Antigen nucleotide sugar biosynthesis: wcaM (Conserved hypothetical protein); wcaL (Putative colanic acid biosynthesis glycosyl transferase); wcaK (Putative galactokinase); wzxC (Probable export protein); wcaJ (Putative colanic acid biosynthsis UDP-glucose lipid carrier transferas); cpsG (Phosphomannomutase); cpsB (Mannose-1-phosphate guanyltransferase); wcaI (Putative colanic biosynthesis glycosyl transferase); wcaH (GDP-mannose mannosyl hydrolase); wcaG (Putative nucleotide di-P-sugar epimerase or dehydratase); gmd (GDP-D-mannose dehydratase); wcaF (Putative transferase)
Mixed, incl. GDP-mannose metabolic process, and Slime layer organization: wcaI (Putative colanic biosynthesis glycosyl transferase); wcaH (GDP-mannose mannosyl hydrolase); wcaG (Putative nucleotide di-P-sugar epimerase or dehydratase); gmd (GDP-D-mannose dehydratase); wcaF (Putative transferase)
Mixed, incl. Pectin lyase fold/virulence factor, and Polysaccharide biosynthesis protein: wcaM (Conserved hypothetical protein); wcaL (Putative colanic acid biosynthesis glycosyl transferase); wcaK (Putative galactokinase); wzxC (Probable export protein); wcaJ (Putative colanic acid biosynthsis UDP-glucose lipid carrier transferas)
Blockage of phagosome acidification, and G-rich domain on putative tyrosine kinase: etk1 (Conserved hypothetical protein); yccY (Putative phosphatase); yccZ (BexD-like protein); wcaA (Tyrosine-protein kinase Etk/Wzc); wzb (Probable protein-tyrosine-phosphatase); wza (Putative polysaccharide export protein)
Mixed, incl. Enterobacterial common antigen metabolic process, and Polyketide sugar unit biosynthesis: SF2094 (Conserved hypothetical protein); rfbJ (Glycosyl transferase); rfbI (Glycosyl translocase); rfc (O-antigen polymerase); rfbG (dTDP-rhamnosyl transferase); rfbF (dTDP-rhamnosyl transferase); rfbE (Polysaccharide biosynthesis protein); rfbC (dTDP-6-deoxy-L-mannose-dehydrogenase); rfbA (Glucose-1-phosphate thymidylyltransferase); rfbD (dTDP-6-deoxy-L-mannose-dehydrogenase); rfbB (dTDP-glucose 4,6 dehydratase); SF3857 (Conserved hypothetical protein); rfe (UDP-GlcNAc:undecaprenylphosphate GlcNAc-1-phosphate transferase); wzzE (Putative transport protein); wecB (UDP-N-acetyl glucosamine-2-epimerase); wecC (UDP-N-acetyl-D-mannosaminuronic acid dehydrogenase); rffG (dTDP-glucose 4,6-dehydratase); rffH (Glucose-1-phosphate thymidylyltransferase); wecD (Conserved hypothetical protein); wecE (Putative regulator); wzxE (Putative cytochrome); yifM (4-alpha-l-fucosyltransferase); wecF (TDP-Fuc4NAc:lipidII transferase); wecG (Probable UDP-N-acetyl-D-mannosaminuronic acid transferase); yifK (Putative amino acid/amine transport protein)
Polyketide sugar unit biosynthesis, and Glycosyl transferase family 2: SF2094 (Conserved hypothetical protein); rfbJ (Glycosyl transferase); rfbI (Glycosyl translocase); rfc (O-antigen polymerase); rfbG (dTDP-rhamnosyl transferase); rfbF (dTDP-rhamnosyl transferase); rfbE (Polysaccharide biosynthesis protein); rfbC (dTDP-6-deoxy-L-mannose-dehydrogenase); rfbA (Glucose-1-phosphate thymidylyltransferase); rfbD (dTDP-6-deoxy-L-mannose-dehydrogenase); rfbB (dTDP-glucose 4,6 dehydratase); rffG (dTDP-glucose 4,6-dehydratase); rffH (Glucose-1-phosphate thymidylyltransferase)
Polyketide sugar unit biosynthesis: rfbC (dTDP-6-deoxy-L-mannose-dehydrogenase); rfbA (Glucose-1-phosphate thymidylyltransferase); rfbD (dTDP-6-deoxy-L-mannose-dehydrogenase); rfbB (dTDP-glucose 4,6 dehydratase); rffG (dTDP-glucose 4,6-dehydratase); rffH (Glucose-1-phosphate thymidylyltransferase)
Glycosyl transferase family 2, and GtrA-like protein: SF2094 (Conserved hypothetical protein); rfbJ (Glycosyl transferase); rfbI (Glycosyl translocase); rfc (O-antigen polymerase); rfbG (dTDP-rhamnosyl transferase); rfbF (dTDP-rhamnosyl transferase)
Enterobacterial common antigen metabolic process, and O-Antigen nucleotide sugar biosynthesis: SF3857 (Conserved hypothetical protein); rfe (UDP-GlcNAc:undecaprenylphosphate GlcNAc-1-phosphate transferase); wzzE (Putative transport protein); wecB (UDP-N-acetyl glucosamine-2-epimerase); wecC (UDP-N-acetyl-D-mannosaminuronic acid dehydrogenase); wecD (Conserved hypothetical protein); wecE (Putative regulator); wzxE (Putative cytochrome); yifM (4-alpha-l-fucosyltransferase); wecF (TDP-Fuc4NAc:lipidII transferase); wecG (Probable UDP-N-acetyl-D-mannosaminuronic acid transferase)
Enterobacterial common antigen metabolic process: wzzE (Putative transport protein); wecD (Conserved hypothetical protein); wecE (Putative regulator); wzxE (Putative cytochrome); yifM (4-alpha-l-fucosyltransferase); wecF (TDP-Fuc4NAc:lipidII transferase)
Protein export: secA (Preprotein translocase); yajC (Conserved hypothetical protein); secD (Membrane protein); secF (Membrane protein); ffh (GTP-binding export factor binds to signal sequence, GTP and RNA); secG (tRNA-Leu); prlA (Putative ATPase subunit of translocase); ftsY (Cell division membrane protein); secB (Molecular chaperone in protein export); yidC (60 KD inner-membrane protein); secE (Preprotein translocase)
Mostly uncharacterized, incl. Nucleoside recognition, and Helix_turn_helix, Lux Regulon: ybaY (Conserved hypothetical lipoprotein); rna (RNase I); ybiP (Putative enzyme); ybiR (Conserved hypothetical protein); ybhC (Putative pectinesterase); SF0901 (Hypothetical protein); sulA (Inhibitor of cell division and ftsZ ring formation); csgE (Curli production assembly/transport component CsgE precursor); csgD (Probable csgAB operon transcriptional regulatory protein); csgB (Minor curlin subunit precursor); csgC (Putative curli production protein); ycgR (Conserved hypothetical protein); SF1187 (Conserved hypothetical protein); SF1508 (Conserved hypothetical protein); ydgC (Conserved hypothetical protein); ydcK (Conserved hypothetical protein); sdiA (Transcriptional regulator of ftsQAZ gene cluster); wzzB (Regulator of length of O-antigen component of lipopolysaccharide chain); SF2328 (CinA-like protein); SF2329 (Conserved hypothetical protein); yfaO (Conserved hypothetical protein); yfeO (Conserved hypothetical protein); ypeC (Conserved hypothetical protein); yfgJ (Conserved hypothetical protein); yqgA (Putative transport protein); SF2967 (Conserved hypothetical protein); yhhN (Putative enzyme); yhjN (Cyclic di-GMP-binding protein); yhjQ (Cell division protein); insB-77 (IS1 ORF2); insA-64 (IS1 ORF1); yhjS (Putative protease); yhjT (Conserved hypothetical protein); yhjU (Conserved hypothetical protein); yibL (Conserved hypothetical protein); yieF (Conserved hypothetical protein); yieE (Conserved hypothetical protein); yjbH (Conserved hypothetical protein); yjbG (Conserved hypothetical protein); yjbF (Conserved hypothetical protein); yjiH (Conserved hypothetical protein); yjiG (Conserved hypothetical protein); iadA (Isoaspartyl dipeptidase); yjiE (Putative LYSR-type transcriptional regulator); yjgN (Conserved hypothetical protein); yjjQ (Putative regulator); bglJ (2-component transcriptional regulator)
Mostly uncharacterized, incl. Helix_turn_helix, Lux Regulon, and CinA-like, C-terminal: rna (RNase I); ybhC (Putative pectinesterase); sulA (Inhibitor of cell division and ftsZ ring formation); SF1508 (Conserved hypothetical protein); ydcK (Conserved hypothetical protein); sdiA (Transcriptional regulator of ftsQAZ gene cluster); SF2328 (CinA-like protein); SF2329 (Conserved hypothetical protein); yfaO (Conserved hypothetical protein); yfeO (Conserved hypothetical protein); ypeC (Conserved hypothetical protein); yhhN (Putative enzyme); yhjN (Cyclic di-GMP-binding protein); yhjQ (Cell division protein); insB-77 (IS1 ORF2); insA-64 (IS1 ORF1); yhjS (Putative protease); yhjT (Conserved hypothetical protein); yhjU (Conserved hypothetical protein); yibL (Conserved hypothetical protein); yjgN (Conserved hypothetical protein); yjjQ (Putative regulator); bglJ (2-component transcriptional regulator)
Mixed, incl. Helix_turn_helix, Lux Regulon, and CinA-like, C-terminal: rna (RNase I); ybhC (Putative pectinesterase); sulA (Inhibitor of cell division and ftsZ ring formation); SF1508 (Conserved hypothetical protein); ydcK (Conserved hypothetical protein); sdiA (Transcriptional regulator of ftsQAZ gene cluster); SF2328 (CinA-like protein); SF2329 (Conserved hypothetical protein); yfaO (Conserved hypothetical protein); yhhN (Putative enzyme); yibL (Conserved hypothetical protein); yjgN (Conserved hypothetical protein); yjjQ (Putative regulator); bglJ (2-component transcriptional regulator)
Mixed, incl. Helix_turn_helix, Lux Regulon, and dTTP diphosphatase activity: rna (RNase I); ybhC (Putative pectinesterase); ydcK (Conserved hypothetical protein); yfaO (Conserved hypothetical protein); yjgN (Conserved hypothetical protein); yjjQ (Putative regulator); bglJ (2-component transcriptional regulator)
Protein targeting, and Establishment of protein localization to membrane: secA (Preprotein translocase); secG (tRNA-Leu); prlA (Putative ATPase subunit of translocase); yidC (60 KD inner-membrane protein); secE (Preprotein translocase)
Mixed, incl. Negative regulation of cell division: sulA (Inhibitor of cell division and ftsZ ring formation); SF1508 (Conserved hypothetical protein); SF2329 (Conserved hypothetical protein); yhhN (Putative enzyme); yibL (Conserved hypothetical protein)
Mixed, incl. Cellulose biosynthesis, and Cell cycle: yhjN (Cyclic di-GMP-binding protein); yhjQ (Cell division protein); yhjS (Putative protease); yhjT (Conserved hypothetical protein); yhjU (Conserved hypothetical protein)
Mostly uncharacterized, incl. Nucleoside recognition, and Chain length determinant protein: ybaY (Conserved hypothetical lipoprotein); ybiP (Putative enzyme); ybiR (Conserved hypothetical protein); SF0901 (Hypothetical protein); csgE (Curli production assembly/transport component CsgE precursor); csgD (Probable csgAB operon transcriptional regulatory protein); csgB (Minor curlin subunit precursor); csgC (Putative curli production protein); ycgR (Conserved hypothetical protein); SF1187 (Conserved hypothetical protein); ydgC (Conserved hypothetical protein); wzzB (Regulator of length of O-antigen component of lipopolysaccharide chain); yfgJ (Conserved hypothetical protein); SF2967 (Conserved hypothetical protein); yieF (Conserved hypothetical protein); yieE (Conserved hypothetical protein); yjbH (Conserved hypothetical protein); yjbG (Conserved hypothetical protein); yjbF (Conserved hypothetical protein); yjiH (Conserved hypothetical protein); yjiG (Conserved hypothetical protein); iadA (Isoaspartyl dipeptidase); yjiE (Putative LYSR-type transcriptional regulator)
Mostly uncharacterized, incl. Chain length determinant protein, and Exopolysaccharide biosynthesis protein YbjH: ybaY (Conserved hypothetical lipoprotein); ybiP (Putative enzyme); ybiR (Conserved hypothetical protein); SF0901 (Hypothetical protein); ycgR (Conserved hypothetical protein); SF1187 (Conserved hypothetical protein); ydgC (Conserved hypothetical protein); wzzB (Regulator of length of O-antigen component of lipopolysaccharide chain); yfgJ (Conserved hypothetical protein); SF2967 (Conserved hypothetical protein); yieF (Conserved hypothetical protein); yieE (Conserved hypothetical protein); yjbH (Conserved hypothetical protein); yjbG (Conserved hypothetical protein); yjbF (Conserved hypothetical protein)
Mixed, incl. Chain length determinant protein, and Exopolysaccharide biosynthesis protein YbjH: SF0901 (Hypothetical protein); ycgR (Conserved hypothetical protein); SF1187 (Conserved hypothetical protein); wzzB (Regulator of length of O-antigen component of lipopolysaccharide chain); yjbH (Conserved hypothetical protein); yjbG (Conserved hypothetical protein); yjbF (Conserved hypothetical protein)
Mixed, incl. NADPH-dependent FMN reductase-like, and Sulfatase: ybiP (Putative enzyme); ydgC (Conserved hypothetical protein); yfgJ (Conserved hypothetical protein); yieF (Conserved hypothetical protein); yieE (Conserved hypothetical protein)
Mixed, incl. Nucleoside recognition, and Amidohydrolase family: csgE (Curli production assembly/transport component CsgE precursor); csgD (Probable csgAB operon transcriptional regulatory protein); csgB (Minor curlin subunit precursor); csgC (Putative curli production protein); yjiH (Conserved hypothetical protein); yjiG (Conserved hypothetical protein); iadA (Isoaspartyl dipeptidase); yjiE (Putative LYSR-type transcriptional regulator)
Flagellar assembly, and Bacterial chemotaxis: flgN (Flagella synthesis protein FlgN); flgM (Flagellar protein FlgM); flgA (Flagellar basal body P-ring protein FlgA precursor); flgB (Flagellar basal-body rod protein FlgB (proximal rod protein)); flgE (Flagellar hook protein FlgE); flgG (Flagellar basal body protein); flgH (Flagellar basal body L-ring protein FlgH); flgI (Flagellar basal body P-ring protein FlgI); flgJ (Flagellar basal body protein FlgJ); trg (Methyl-accepting chemotaxis protein III, ribose sensor receptor); flhB (Similar to Escherichia coli K12 flagellar biosynthesis); cheZ (Chemotaxis protein CheZ); cheY (Chemotaxis protein CheY); cheB (Response regulator for chemotaxis (cheA sensor)); cheR (Response regulator for chemotaxis); tap (Methyl-accepting chemotaxis protein IV, peptide sensor receptor); tar (Methyl-accepting chemotaxis protein II, aspartate sensor receptor); cheW (Positive regulator of CheA protein activity); cheA (Chemotaxis protein CheA); motB (Chemotaxis protein MotB); motA (Proton conductor component of motor); flhC (Flagellar transcriptional activator FlhC); fliC (Flagellin); fliD (Flagellar protein FliD); fliS (Flagellar protein FliS); fliE (Flagellar hook-basal body complex protein FliE); fliG (Flagellar motor switch protein FliG); fliH (Flagellar assembly protein FliH); fliI (Flagellum-specific ATP synthase); fliJ (Flagellar fliJ protein); fliK (Flagellar hook-length control protein); fliL (Flagellar protein FliL); fliM (Flagellar motor switch protein FliM); fliN (Flagellar motor switch protein FliN); fliO (Flagellar protein FliO); fliP (Flagellar biosynthesis); fliQ (Flagellar biosynthetic protein FliQ); fliR (Flagellar biosynthetic protein FliR); tsr (Methyl-accepting chemotaxis protein I, serine sensor receptor)
Flagellar assembly: flgN (Flagella synthesis protein FlgN); flgM (Flagellar protein FlgM); flgA (Flagellar basal body P-ring protein FlgA precursor); flgB (Flagellar basal-body rod protein FlgB (proximal rod protein)); flgE (Flagellar hook protein FlgE); flgG (Flagellar basal body protein); flgH (Flagellar basal body L-ring protein FlgH); flgI (Flagellar basal body P-ring protein FlgI); flgJ (Flagellar basal body protein FlgJ); flhB (Similar to Escherichia coli K12 flagellar biosynthesis); fliC (Flagellin); fliD (Flagellar protein FliD); fliS (Flagellar protein FliS); fliE (Flagellar hook-basal body complex protein FliE); fliG (Flagellar motor switch protein FliG); fliH (Flagellar assembly protein FliH); fliI (Flagellum-specific ATP synthase); fliJ (Flagellar fliJ protein); fliK (Flagellar hook-length control protein); fliL (Flagellar protein FliL); fliM (Flagellar motor switch protein FliM); fliN (Flagellar motor switch protein FliN); fliO (Flagellar protein FliO); fliP (Flagellar biosynthesis); fliQ (Flagellar biosynthetic protein FliQ); fliR (Flagellar biosynthetic protein FliR)
Flagellar assembly: flgA (Flagellar basal body P-ring protein FlgA precursor); flgB (Flagellar basal-body rod protein FlgB (proximal rod protein)); flgG (Flagellar basal body protein); flgH (Flagellar basal body L-ring protein FlgH); flgI (Flagellar basal body P-ring protein FlgI); flgJ (Flagellar basal body protein FlgJ); flhB (Similar to Escherichia coli K12 flagellar biosynthesis); fliE (Flagellar hook-basal body complex protein FliE); fliG (Flagellar motor switch protein FliG); fliH (Flagellar assembly protein FliH); fliI (Flagellum-specific ATP synthase); fliJ (Flagellar fliJ protein); fliK (Flagellar hook-length control protein); fliL (Flagellar protein FliL); fliM (Flagellar motor switch protein FliM); fliN (Flagellar motor switch protein FliN); fliO (Flagellar protein FliO); fliP (Flagellar biosynthesis); fliQ (Flagellar biosynthetic protein FliQ); fliR (Flagellar biosynthetic protein FliR)
Bacterial flagellum, and Type III flagellar switch regulator (C-ring) FliN C-term: flgA (Flagellar basal body P-ring protein FlgA precursor); flgB (Flagellar basal-body rod protein FlgB (proximal rod protein)); flgG (Flagellar basal body protein); flgH (Flagellar basal body L-ring protein FlgH); flgI (Flagellar basal body P-ring protein FlgI); flgJ (Flagellar basal body protein FlgJ); flhB (Similar to Escherichia coli K12 flagellar biosynthesis); fliE (Flagellar hook-basal body complex protein FliE); fliG (Flagellar motor switch protein FliG); fliM (Flagellar motor switch protein FliM); fliN (Flagellar motor switch protein FliN); fliP (Flagellar biosynthesis); fliQ (Flagellar biosynthetic protein FliQ); fliR (Flagellar biosynthetic protein FliR)
Mixed, incl. Type III flagellar switch regulator (C-ring) FliN C-term, and Bacterial-type flagellum basal body: flhB (Similar to Escherichia coli K12 flagellar biosynthesis); fliG (Flagellar motor switch protein FliG); fliM (Flagellar motor switch protein FliM); fliN (Flagellar motor switch protein FliN); fliP (Flagellar biosynthesis); fliQ (Flagellar biosynthetic protein FliQ); fliR (Flagellar biosynthetic protein FliR)
Bacterial flagellum: flgB (Flagellar basal-body rod protein FlgB (proximal rod protein)); flgG (Flagellar basal body protein); flgH (Flagellar basal body L-ring protein FlgH); flgI (Flagellar basal body P-ring protein FlgI); flgJ (Flagellar basal body protein FlgJ); fliE (Flagellar hook-basal body complex protein FliE)
Bacterial-type flagellum-dependent cell motility, and Flagellar assembly: fliH (Flagellar assembly protein FliH); fliI (Flagellum-specific ATP synthase); fliJ (Flagellar fliJ protein); fliK (Flagellar hook-length control protein); fliL (Flagellar protein FliL); fliO (Flagellar protein FliO)
